# RNA biosynthesis > DNA-dependent RNA polymerase (Pol) complexes > Pol V catalytic components

Organism: Brassica rapa
Source: MapMan bin assignment (PLAZA 5.0)

RNA biosynthesis > DNA-dependent RNA polymerase (Pol) complexes > Pol V catalytic components > subunit 1 (1):
- BraA03t11476Z

RNA biosynthesis > DNA-dependent RNA polymerase (Pol) complexes > Pol V catalytic components > subunit 2 (1):
BraA05t22003Z

Identifier: 15.1.5
Parent bin: RNA biosynthesis > DNA-dependent RNA polymerase (Pol) complexes
Child terms with annotated genes: RNA biosynthesis > DNA-dependent RNA polymerase (Pol) complexes > Pol V catalytic components > subunit 1 (1); RNA biosynthesis > DNA-dependent RNA polymerase (Pol) complexes > Pol V catalytic components > subunit 2 (1)
